Organism: Cyanidioschyzon merolae
Source: MapMan bin assignment (Mercator4 X4, Ensembl Plants 39)

Cytosolic (3):
- CYME_CMH052C (pyrophosphate--fructose-6-phosphate 1-phosphotransferase, beta subunit)
- CYME_CMJ305C (phosphoglycerate kinase)
- CYME_CMT034C (NADP-dependent glyceraldehyde-3-phosphate dehydrogenase)

Plastidial (5):
- CYME_CMA030C (pyruvate kinase, chloroplast precursor)
- CYME_CMC021C (pyruvate kinase)
- CYME_CMI049C (fructose-1,6-biphosphate aldolase, chloroplast precursor)
- CYME_CMK041C (pyruvate kinase)
- CYME_CMP260C (pyruvate kinase I)

Methylglyoxal degradation (3):
CYME_CMR395C, CYME_CMT117C, CYME_CMD108C

MapMan bin: Cellular respiration > glycolysis
Identifier: 2.1
Parent bin: Cellular respiration
Child terms with annotated genes: Cellular respiration > glycolysis > cytosolic glycolysis (3); Cellular respiration > glycolysis > plastidial glycolysis (5); Cellular respiration > glycolysis > methylglyoxal degradation (3)
